Organism: Pandoraea thiooxydans. Proteins placed by automatic annotation (unreviewed entries).

Member: acyl phosphate:glycerol-3-phosphate acyltransferase (EC 2.3.1.275). Genes: plsY (ABW99_19525, A0A0G3EXE7)
  an acyl phosphate + sn-glycerol 3-phosphate = a 1-acyl-sn-glycero-3-phosphate + phosphate [RHEA:34075]
Member: phosphate acyltransferase (EC 2.3.1.274). Genes: plsX (ABW99_12765, A0A0G3EUF6)
  a fatty acyl-[ACP] + phosphate = an acyl phosphate + holo-[ACP] [RHEA:42292]

Pathway: phospholipid metabolism (lipid metabolism) in Pandoraea thiooxydans.
